Coenzyme A biosynthesis in Citrifermentans bremense

Class: Cofactor biosynthesis. Proteins placed by automatic annotation (unreviewed entries).

Sub-pathway: CoA from (R)-pantothenate
Step 1 of 5: pantothenate kinase (EC 2.7.1.33). Genes: coaX (GEOBRER4_n2254, A0A6S6LZC1)
  (R)-pantothenate + ATP = (R)-4'-phosphopantothenate + ADP + H(+) [RHEA:16373]
Step 3 of 5: phosphopantothenoylcysteine decarboxylase (EC 4.1.1.36); phosphopantothenate--cysteine ligase (CTP) (EC 6.3.2.5). Genes: coaBC (GEOBRER4_n2583, A0A6S6M7A3)
  N-[(R)-4-phosphopantothenoyl]-L-cysteine + H(+) = (R)-4'-phosphopantetheine + CO2 [RHEA:16793]
  (R)-4'-phosphopantothenate + L-cysteine + CTP = N-[(R)-4-phosphopantothenoyl]-L-cysteine + CMP + diphosphate + H(+) [RHEA:19397]
Step 4 of 5: pantetheine-phosphate adenylyltransferase (EC 2.7.7.3). Genes: coaD (GEOBRER4_n2426, A0A6S6M2A6)
  (R)-4'-phosphopantetheine + ATP + H(+) = 3'-dephospho-CoA + diphosphate [RHEA:19801]
Step 5 of 5: dephospho-CoA kinase (EC 2.7.1.24). Genes: coaE (GEOBRER4_n0687, A0A6S6M2Q8)
  3'-dephospho-CoA + ATP = ADP + CoA + H(+) [RHEA:18245]
